MapMan bin: Photosynthesis > photophosphorylation > chlororespiration > NADH dehydrogenase-like (NDH) complex > lumen subcomplex L > component PnsL5
Species: Pisum sativum
Database: MapMan bin assignment (PLAZA 5.0)
Identifier: 1.1.8.1.4.5
Parent bin: Photosynthesis > photophosphorylation > chlororespiration > NADH dehydrogenase-like (NDH) complex > lumen subcomplex L

Genes assigned to this bin (1):
- Psat6g243920
